D-gluconate degradation in Tetrapisispora phaffii CBS 4417

Class: Carbohydrate acid metabolism. Proteins placed by automatic annotation (unreviewed entries).

Member: gluconokinase (EC 2.7.1.12). Genes: TPHA0L01250 (TPHA_0L01250, G8C004)
  D-gluconate + ATP = 6-phospho-D-gluconate + ADP + H(+) [RHEA:19433]
